S-adenosylmethioninamine biosynthesis in Tumebacillus permanentifrigoris

Class: Amine and polyamine biosynthesis. Proteins placed by automatic annotation (unreviewed entries).

Sub-pathway: S-adenosylmethioninamine from S-adenosyl-L-methionine
Step 1 of 1: adenosylmethionine decarboxylase (EC 4.1.1.50). Genes: speH (C7459_112101, A0A316D6C9), speH (C7459_106221, A0A316D9R6)
  S-adenosyl-L-methionine + H(+) = S-adenosyl 3-(methylsulfanyl)propylamine + CO2 [RHEA:15981]
